Organism: Croceibacterium mercuriale. Proteins placed by automatic annotation (unreviewed entries).

Sub-pathway: L-tryptophan from chorismate
Step 2 of 5: anthranilate phosphoribosyltransferase (EC 2.4.2.18). Genes: trpD (PK98_03355, A0A0B2BWA2)
  N-(5-phospho-beta-D-ribosyl)anthranilate + diphosphate = 5-phospho-alpha-D-ribose 1-diphosphate + anthranilate [RHEA:11768]
Step 3 of 5: phosphoribosylanthranilate isomerase (EC 5.3.1.24). Genes: trpF (PK98_03640, A0A0B2C0R9)
  N-(5-phospho-beta-D-ribosyl)anthranilate = 1-(2-carboxyphenylamino)-1-deoxy-D-ribulose 5-phosphate [RHEA:21540]
Step 4 of 5: indole-3-glycerol-phosphate synthase (EC 4.1.1.48). Genes: trpC (PK98_03350, A0A0B2BVQ1)
  1-(2-carboxyphenylamino)-1-deoxy-D-ribulose 5-phosphate + H(+) = (1S,2R)-1-C-(indol-3-yl)glycerol 3-phosphate + CO2 + H2O [RHEA:23476]
Step 5 of 5: tryptophan synthase (EC 4.2.1.20). Genes: trpB (PK98_03415, A0A0B2BWB9), trpA (PK98_03405, A0A0B2C0B3)
  (1S,2R)-1-C-(indol-3-yl)glycerol 3-phosphate + L-serine = D-glyceraldehyde 3-phosphate + L-tryptophan + H2O [RHEA:10532]

Pathway: L-tryptophan biosynthesis (amino-acid biosynthesis) in Croceibacterium mercuriale.
